Organism: Oryza sativa ssp. indica
Source: MapMan bin assignment (PLAZA 5.0)

Genes assigned to this bin (2):
- OsR498G0102192900.01
- OsR498G0511086400.01

MapMan bin: Protein homeostasis > ubiquitin-proteasome system > 26S proteasome > 20S core particle > alpha-type components > component alpha type-7
Identifier: 19.2.5.1.1.7
Parent bin: Protein homeostasis > ubiquitin-proteasome system > 26S proteasome > 20S core particle > alpha-type components
